Organism: Thermaerobacillus caldiproteolyticus. Proteins placed by automatic annotation (unreviewed entries).

Sub-pathway: L-valine from pyruvate
Step 1 of 4: acetolactate synthase (EC 2.2.1.6). Genes: HNR31_000452 (A0A7W0BXL2), HNR31_000451 (A0A7W0BZ32)
  2 pyruvate + H(+) = (2S)-2-acetolactate + CO2 [RHEA:25249]
Step 2 of 4: ketol-acid reductoisomerase (NADP(+)) (EC 1.1.1.86); ketol-acid reductoisomerase [NAD(P)(+)] (EC 1.1.1.383). Genes: ilvC (HNR31_000450, A0A7W0BX68)
  (2R)-2,3-dihydroxy-3-methylbutanoate + NADP(+) = (2S)-2-acetolactate + NADPH + H(+) [RHEA:22068]
  (2R,3R)-2,3-dihydroxy-3-methylpentanoate + NADP(+) = (S)-2-ethyl-2-hydroxy-3-oxobutanoate + NADPH + H(+) [RHEA:13493]
Step 3 of 4: dihydroxy-acid dehydratase (EC 4.2.1.9). Genes: ilvD (HNR31_001935, A0A7V9Z6U5)
  (2R)-2,3-dihydroxy-3-methylbutanoate = 3-methyl-2-oxobutanoate + H2O [RHEA:24809]
  (2R,3R)-2,3-dihydroxy-3-methylpentanoate = (S)-3-methyl-2-oxopentanoate + H2O [RHEA:27694]
Step 4 of 4: branched-chain-amino-acid transaminase (EC 2.6.1.42). Genes: ilvE (HNR31_000453, A0A7W0BYQ5)
  L-isoleucine + 2-oxoglutarate = (S)-3-methyl-2-oxopentanoate + L-glutamate [RHEA:24801]
  L-valine + 2-oxoglutarate = 3-methyl-2-oxobutanoate + L-glutamate [RHEA:24813]
  L-leucine + 2-oxoglutarate = 4-methyl-2-oxopentanoate + L-glutamate [RHEA:18321]

Pathway: L-valine biosynthesis (amino-acid biosynthesis) in Thermaerobacillus caldiproteolyticus.
